Glutathione biosynthesis in Aspergillus fumigatus Af293

Class: Sulfur metabolism. Proteins placed by automatic annotation (unreviewed entries).

Sub-pathway: glutathione from L-cysteine and L-glutamate
Step 1 of 2: glutamate--cysteine ligase (EC 6.3.2.2). Genes: AFUA_3G13900 (Q4WYQ7)
  L-cysteine + L-glutamate + ATP = gamma-L-glutamyl-L-cysteine + ADP + phosphate + H(+) [RHEA:13285]
Step 2 of 2: glutathione synthase (EC 6.3.2.3). Genes: AFUA_5G06610 (Q4WTZ2)
  gamma-L-glutamyl-L-cysteine + glycine + ATP = glutathione + ADP + phosphate + H(+) [RHEA:13557]

Not placed at a step:
Other members. Genes: AFUA_3G14280 (Q4WYU3)
